L-valine biosynthesis in Candidatus Blochmanniella vafra str. BVAF

Class: Amino-acid biosynthesis. Proteins placed by automatic annotation (unreviewed entries).

Sub-pathway: L-valine from pyruvate
Step 1 of 4: acetolactate synthase (EC 2.2.1.6). Genes: ilvG (BVAF_595, E8Q6K0)
  2 pyruvate + H(+) = (2S)-2-acetolactate + CO2 [RHEA:25249]
Step 2 of 4: ketol-acid reductoisomerase (NADP(+)) (EC 1.1.1.86); ketol-acid reductoisomerase [NAD(P)(+)] (EC 1.1.1.383). Genes: ilvC (BVAF_590, E8Q6J5)
  (2R)-2,3-dihydroxy-3-methylbutanoate + NADP(+) = (2S)-2-acetolactate + NADPH + H(+) [RHEA:22068]
  (2R,3R)-2,3-dihydroxy-3-methylpentanoate + NADP(+) = (S)-2-ethyl-2-hydroxy-3-oxobutanoate + NADPH + H(+) [RHEA:13493]
Step 3 of 4: dihydroxy-acid dehydratase (EC 4.2.1.9). Genes: ilvD (BVAF_592, E8Q6J7)
  (2R,3R)-2,3-dihydroxy-3-methylpentanoate = (S)-3-methyl-2-oxopentanoate + H2O [RHEA:27694]
  (2R)-2,3-dihydroxy-3-methylbutanoate = 3-methyl-2-oxobutanoate + H2O [RHEA:24809]
Step 4 of 4: branched-chain-amino-acid transaminase (EC 2.6.1.42). Genes: ilvE (BVAF_593, E8Q6J8)
  L-isoleucine + 2-oxoglutarate = (S)-3-methyl-2-oxopentanoate + L-glutamate [RHEA:24801]
  L-leucine + 2-oxoglutarate = 4-methyl-2-oxopentanoate + L-glutamate [RHEA:18321]
  L-valine + 2-oxoglutarate = 3-methyl-2-oxobutanoate + L-glutamate [RHEA:24813]
